Organism: Phocaeicola salanitronis DSM 18170, genome GCF_000190575.1 (Bacteroidota); 6 of 9 orthologous groups of one pathway present.

- LpxA, Acyl-[acyl carrier protein]--UDP-N-acetylglucosamine O-acyltransferase (COG1043; EC 2.3.1.129): BACSA_RS08195 (WP_013617643.1, 255 aa), BACSA_RS17070 (WP_013619267.1, 255 aa)
- LpxC, UDP-3-O-acyl-N-acetylglucosamine deacetylase (COG0774; EC 3.5.1.108): BACSA_RS17075 (WP_013619268.1, 461 aa)
- LpxD, UDP-3-O-[3-hydroxymyristoyl] glucosamine N-acyltransferase (COG1044; EC 2.3.1.191): BACSA_RS17080 (WP_013619269.1, 346 aa)
- LpxB, Lipid A disaccharide synthetase (COG0763; EC 2.4.1.182): BACSA_RS07440 (WP_013617493.1, 383 aa)
- LpxK, Tetraacyldisaccharide-1-P 4'-kinase (Lipid A 4'-kinase) (COG1663; EC 2.7.1.130): BACSA_RS12985 (WP_013618494.1, 368 aa)
- LpxP, Palmitoleoyl-ACP: Kdo2-lipid-IV acyltransferase (COG1560; EC 2.3.1.242): BACSA_RS10965 (WP_013618172.1, 291 aa)
Not found in this genome: KdsA (COG2877), KdsB (COG1212), KdtA (COG1519)

Pathway or system: Lipid A biosynthesis.
